# Cell division > DNA replication > initiation > MCM8-9 auxiliary complex

Organism: Manihot esculenta
Source: MapMan bin assignment (MapMan store resource 540)

Cell division > DNA replication > initiation > MCM8-9 auxiliary complex > component MCM8 (1):
LOC110621069

Cell division > DNA replication > initiation > MCM8-9 auxiliary complex > component MCM9 (1):
LOC110624145

Identifier: 13.1.2.2
Parent bin: Cell division > DNA replication > initiation
Child terms with annotated genes: Cell division > DNA replication > initiation > MCM8-9 auxiliary complex > component MCM8 (1); Cell division > DNA replication > initiation > MCM8-9 auxiliary complex > component MCM9 (1)
